One subsystem of EMBL GEMs Avibacterium paragallinarum JF4211, a genome-scale metabolic model of Avibacterium paragallinarum JF4211: 12 reactions and 17 genes.
The model file names no subsystems; reactions are grouped by the subsystem or pathway that their identifiers have in BiGG, VMH, KEGG or MetaCyc, so a group may be only a fragment of its pathway.

1. Alanyl aminopeptidase (cys-gly), EC 3.4.13.18
   Cys-Gly + H2O → L-Cysteine + Glycine  (cytosol)
   Genes: WP_017805044.1 or WP_017805151.1 or WP_017806547.1 or WP_017806686.1 or WP_021724338.1

2. Cysteine Desulfhydrase, EC 4.4.1.8
   L-Cysteine + H2O → Hydrogen sulfide + Ammonium + Pyruvate  (cytosol)
   Genes: WP_017806230.1

3. Cysteine synthase, EC 2.5.1.65
   O-Acetyl-L-serine + Hydrogen sulfide → Acetate + L-Cysteine + H+  (cytosol)
   Genes: WP_017807338.1

4. Cysteine desulfurase
   L-Cysteine → L-Alanine + Sulfur  (cytosol)
   Genes: WP_017805151.1

5. Sulfate adenyltransferase, EC 2.7.7.4
   ATP + GTP + H2O + Sulfate → Adenosine 5'-phosphosulfate + GDP + Phosphate + Diphosphate  (cytosol)
   Genes: WP_017805436.1

6. Adenylyl-sulfate kinase, EC 2.7.1.25
   Adenosine 5'-phosphosulfate + ATP → ADP + H+ + 3'-Phosphoadenylyl sulfate  (cytosol)

7. Phosphoadenylyl-sulfate reductase (thioredoxin), EC 1.8.4.8
   3'-Phosphoadenylyl sulfate + Reduced thioredoxin → 2 H+ + Adenosine 3',5'-bisphosphate + Sulfite + Oxidized thioredoxin  (cytosol)
   Genes: WP_017805006.1 or HBL79_RS05680 [WP_017806150_1]

8. 3',5'-bisphosphate nucleotidase, EC 3.1.3.7
   H2O + Adenosine 3',5'-bisphosphate → AMP + Phosphate  (cytosol)
   Genes: WP_017805209.1

9. Sulfite reductase  NADPH2, EC 1.8.1.2
   5 H+ + 3 NADPH + Sulfite → 3 H2O + Hydrogen sulfide + 3 NADP+  (cytosol)
   Genes: WP_017806732.1

10. Phosphoadenylyl-sulfate reductase (glutaredoxin), EC 1.8.4.8
   Glutaredoxin (reduced) + 3'-Phosphoadenylyl sulfate → Glutaredoxin (oxidized) + 2 H+ + Adenosine 3',5'-bisphosphate + Sulfite  (cytosol)
   Genes: WP_017806420.1 or WP_017806570.1 or HBL79_RS09905 [WP_017806663_1]

11. Serine O-acetyltransferase, EC 2.3.1.30
   Acetyl-CoA + L-Serine ⇌ O-Acetyl-L-serine + CoA  (cytosol)
   Genes: WP_021723501.1

12. O-acetyl-L-serine sulfhydrylase, EC 2.5.1.47
   O-Acetyl-L-serine + Thiosulfate → Acetate + S-Sulfo-L-cysteine  (cytosol)
   Genes: WP_035695657.1

Subsystem: Cysteine Metabolism